L-threonine biosynthesis in Amycolatopsis coloradensis

Class: Amino-acid biosynthesis. Proteins placed by automatic annotation (unreviewed entries).

Sub-pathway: L-threonine from L-aspartate
Step 1 of 5: aspartate kinase (EC 2.7.2.4). Genes: BS329_39650 (A0A1R0KE54), BS329_05135 (A0A1R0L0N6)
  L-aspartate + ATP = 4-phospho-L-aspartate + ADP [RHEA:23776]
Step 2 of 5: aspartate-semialdehyde dehydrogenase (EC 1.2.1.11). Genes: asd (BS329_05130, A0A1R0L0H0)
  L-aspartate 4-semialdehyde + phosphate + NADP(+) = 4-phospho-L-aspartate + NADPH + H(+) [RHEA:24284]
Step 3 of 5: homoserine dehydrogenase (EC 1.1.1.3). Genes: BS329_18305 (A0A1R0KRI6)
  L-homoserine + NAD(+) = L-aspartate 4-semialdehyde + NADH + H(+) [RHEA:15757]
  L-homoserine + NADP(+) = L-aspartate 4-semialdehyde + NADPH + H(+) [RHEA:15761]
Step 4 of 5: homoserine kinase (EC 2.7.1.39). Genes: thrB (BS329_18315, A0A1R0KRC7)
  L-homoserine + ATP = O-phospho-L-homoserine + ADP + H(+) [RHEA:13985]
Step 5 of 5: threonine synthase (EC 4.2.3.1). Genes: BS329_18310 (A0A1R0KRH7)
  O-phospho-L-homoserine + H2O = L-threonine + phosphate [RHEA:10840]
